Organism: Etheostoma spectabile. Proteins placed by automatic annotation (unreviewed entries).

Sub-pathway: (S)-lactate from pyruvate
Step 1 of 1: L-lactate dehydrogenase (EC 1.1.1.27). Genes: FQN60_014400 (A0A5J5DCD1)
  (S)-lactate + NAD(+) = pyruvate + NADH + H(+) [RHEA:23444]

Not placed at a step:
Other members. Genes: FQN60_005981 (A0A5J5CIP9)

Pathway: pyruvate fermentation to lactate (fermentation) in Etheostoma spectabile.
